Clusters of the STRING functional association network
Organism: Besnoitia besnoiti
Each line gives the genes, then the name.

BESB_018110, BESB_047470, BESB_036970, BESB_011260, BESB_038300 -> piRNA metabolic process, and Cellular modified amino acid catabolic process
BESB_018130, BESB_014480, BESB_071170, BESB_020730, BESB_015290, BESB_078670, BESB_043900, BESB_073730, BESB_062710, BESB_066440, BESB_072540, BESB_055870, BESB_038150, BESB_010720 -> Mixed, incl. CHY zinc finger, and Wyosine base formation
BESB_015290, BESB_078670, BESB_066440, BESB_072540, BESB_055870, BESB_038150 -> Mixed, incl. Wyosine base formation, and HD domain
BESB_018130, BESB_014480, BESB_043900, BESB_073730, BESB_062710, BESB_010720 -> Mixed, incl. CHY zinc finger, and SCF-dependent proteasomal ubiquitin-dependent protein catabolic process
BESB_033110, BESB_021060, BESB_017030, BESB_017770, BESB_020050, BESB_014380, BESB_027960, BESB_017020, BESB_029350, BESB_017040, BESB_059950, BESB_017010, BESB_017110, BESB_061250, BESB_017000, BESB_083820, BESB_080220, BESB_079390, BESB_079380, BESB_048670, BESB_067200, BESB_036070, BESB_045960, BESB_039930, BESB_000710, BESB_035320, BESB_051980, BESB_052810, BESB_055610, BESB_056210, BESB_047780, BESB_035880, BESB_000190, BESB_011180, BESB_009920, BESB_011320 -> Mixed, incl. Extracellular space, and CTLH/CRA C-terminal to LisH motif domain
BESB_033110, BESB_021060, BESB_014380, BESB_027960, BESB_029350, BESB_059950, BESB_080220, BESB_079390, BESB_079380, BESB_048670, BESB_067200, BESB_036070, BESB_045960, BESB_039930, BESB_035320, BESB_051980, BESB_052810, BESB_035880, BESB_011180, BESB_011320 -> Mixed, incl. CTLH/CRA C-terminal to LisH motif domain, and Yip1 domain
BESB_033110, BESB_021060, BESB_014380, BESB_029350, BESB_059950, BESB_080220, BESB_079390, BESB_079380, BESB_048670, BESB_035320, BESB_051980, BESB_052810, BESB_035880, BESB_011180, BESB_011320 -> Mixed, incl. CTLH/CRA C-terminal to LisH motif domain, and Yip1 domain
BESB_033110, BESB_014380, BESB_079390, BESB_048670, BESB_052810 -> GID complex, and C-terminal to LisH motif.
BESB_051180, BESB_029230, BESB_043100, BESB_030490, BESB_024200, BESB_015660, BESB_026590, BESB_043070, BESB_024160, BESB_075950, BESB_086040, BESB_084280, BESB_031100, BESB_080440, BESB_071000, BESB_022930, BESB_033230, BESB_073700, BESB_065400, BESB_072270, BESB_024190, BESB_074210, BESB_065360, BESB_066020, BESB_016810, BESB_072450, BESB_080360, BESB_072820, BESB_075590, BESB_065390, BESB_034330, BESB_065110, BESB_065440, BESB_060590, BESB_001510, BESB_008700, BESB_009700, BESB_052030, BESB_047480, BESB_048880, BESB_044640, BESB_034350, BESB_040440, BESB_037100, BESB_038080, BESB_006110 -> Mixed, incl. Protein dephosphorylation, and MAP kinase activity
BESB_021060, BESB_029350, BESB_080220, BESB_035320, BESB_051980, BESB_035880, BESB_011180 -> Yip1 domain, and Integral component of Golgi membrane
BESB_017030, BESB_017770, BESB_020050, BESB_017020, BESB_017040, BESB_017010, BESB_017110, BESB_061250, BESB_017000, BESB_083820, BESB_055610, BESB_056210, BESB_047780, BESB_000190, BESB_009920 -> Cysteine-rich secretory protein-related, and Coagulation factor 5/8 C-terminal domain
BESB_017030, BESB_017770, BESB_020050, BESB_017110, BESB_061250, BESB_083820, BESB_056210, BESB_047780, BESB_000190, BESB_009920 -> Cysteine-rich secretory protein-related, and F5/8 type C domain
BESB_051180, BESB_043100, BESB_030490, BESB_015660, BESB_043070, BESB_086040, BESB_031100, BESB_080440, BESB_071000, BESB_022930, BESB_033230, BESB_073700, BESB_016810, BESB_080360, BESB_072820, BESB_075590, BESB_001510, BESB_008700, BESB_009700, BESB_052030, BESB_044640, BESB_034350, BESB_037100, BESB_006110 -> MAP kinase activity, and Protein tyrosine/serine/threonine phosphatase activity
BESB_017770, BESB_020050, BESB_017110, BESB_083820, BESB_056210 -> Mixed, incl. Phenylalanine metabolism, and F5/8 type C domain
BESB_021050, BESB_084180, BESB_027120, BESB_061050, BESB_059110, BESB_074290, BESB_036570, BESB_069730, BESB_006500, BESB_045880, BESB_037890, BESB_009450 -> Mixed, incl. Degradation of aromatic compounds, and X-domain of DnaJ-containing
BESB_084180, BESB_061050, BESB_059110, BESB_036570, BESB_069730, BESB_045880, BESB_009450 -> Mixed, incl. Degradation of aromatic compounds, and SPX domain
BESB_021050, BESB_027120, BESB_074290, BESB_006500, BESB_037890 -> X-domain of DnaJ-containing, and Arginine biosynthesis
BESB_051180, BESB_043100, BESB_030490, BESB_015660, BESB_043070, BESB_086040, BESB_080440, BESB_071000, BESB_033230, BESB_073700, BESB_016810, BESB_080360, BESB_072820, BESB_075590, BESB_001510, BESB_008700, BESB_052030, BESB_037100, BESB_006110 -> MAP kinase activity, and Protein tyrosine/serine/threonine phosphatase activity
BESB_076450, BESB_028510, BESB_082960, BESB_070430, BESB_084660, BESB_066140, BESB_046510, BESB_073540, BESB_053620, BESB_054670, BESB_055170, BESB_056470, BESB_043320, BESB_003850, BESB_040190, BESB_009880, BESB_008850 -> Mixed, incl. p25-alpha , and Peptidase C14, caspase domain
BESB_046510, BESB_073540, BESB_055170, BESB_009880, BESB_008850 -> Mixed, incl. XPG I-region, and Peptidase C14, caspase domain
BESB_084660, BESB_066140, BESB_054670, BESB_056470, BESB_003850, BESB_040190 -> Quorum sensing, and Bax inhibitor 1-related
BESB_043100, BESB_030490, BESB_015660, BESB_086040, BESB_033230, BESB_016810, BESB_072820, BESB_075590, BESB_001510, BESB_052030, BESB_037100 -> MAP kinase activity, and Protein tyrosine/serine/threonine phosphatase activity
BESB_027760, BESB_077650, BESB_078650, BESB_071610, BESB_052090, BESB_076580, BESB_080120, BESB_059510, BESB_071580, BESB_072990, BESB_066890, BESB_005890, BESB_046450, BESB_038990, BESB_036780, BESB_037400, BESB_037780, BESB_002730, BESB_006610, BESB_008820 -> Mixed, incl. mRNA methylation, and PPPDE peptidase domain
BESB_027760, BESB_052090, BESB_080120, BESB_059510, BESB_071580, BESB_066890, BESB_038990, BESB_036780, BESB_037400, BESB_008820 -> mRNA methylation, and Methyltransferase domain
BESB_052090, BESB_038990, BESB_036780, BESB_037400, BESB_008820 -> mRNA editing complex, and Methyltransferase domain
BESB_030490, BESB_075590, BESB_001510, BESB_052030, BESB_037100 -> Protein-tyrosine phosphatase, active site, and MAP kinase activity
BESB_077650, BESB_078650, BESB_076580, BESB_072990, BESB_046450 -> PPPDE peptidase domain
BESB_022770, BESB_065310, BESB_080200, BESB_065920, BESB_069580, BESB_074560, BESB_060060, BESB_073490, BESB_069140, BESB_066290, BESB_065590, BESB_075520, BESB_043730, BESB_055770, BESB_044730, BESB_006000, BESB_049730, BESB_044090, BESB_045240, BESB_046120, BESB_036110, BESB_001780, BESB_039380, BESB_000750, BESB_041000, BESB_007880, BESB_005010, BESB_005110, BESB_011120 -> Mixed, incl. TBC/RABGAPs, and Mitochondrial carrier protein
BESB_022770, BESB_065920, BESB_069580, BESB_074560, BESB_066290, BESB_075520, BESB_043730, BESB_055770, BESB_006000, BESB_049730, BESB_044090, BESB_045240, BESB_046120, BESB_001780, BESB_039380, BESB_000750, BESB_005110, BESB_011120 -> Mixed, incl. PITH domain, and Mitochondrial carrier protein
BESB_065920, BESB_069580, BESB_066290, BESB_075520, BESB_055770, BESB_006000, BESB_049730, BESB_044090, BESB_045240, BESB_046120, BESB_039380, BESB_005110, BESB_011120 -> Mixed, incl. PITH domain, and Sulfur compound transport
BESB_069580, BESB_066290, BESB_055770, BESB_049730, BESB_044090, BESB_046120, BESB_011120 -> Mixed, incl. Sulfur compound transport, and NAD/FAD transporter SLC25A32-like
BESB_075520, BESB_006000, BESB_045240, BESB_039380, BESB_005110 -> PITH domain, and Mitochondrial carrier protein
BESB_022770, BESB_074560, BESB_043730, BESB_001780, BESB_000750 -> Mixed, incl. Endosome to lysosome transport, and Anaphase-promoting complex subunit 4, WD40 domain
BESB_065310, BESB_080200, BESB_060060, BESB_073490, BESB_069140, BESB_065590, BESB_044730, BESB_036110, BESB_041000, BESB_007880, BESB_005010 -> TBC/RABGAPs, and Vesicle transport protein SFT2
BESB_065310, BESB_080200, BESB_060060, BESB_069140, BESB_036110, BESB_007880 -> TBC/RABGAPs
BESB_062850, BESB_053800, BESB_077540, BESB_036730, BESB_052980, BESB_046920 -> Mixed, incl. Transmembrane protein 65, and Amide transport
BESB_018190, BESB_019940, BESB_005000, BESB_048830, BESB_006040 -> Fertilization, and Tyrosine metabolism
BESB_021590, BESB_030580, BESB_012610, BESB_012910, BESB_030870, BESB_025700, BESB_026970, BESB_064860, BESB_020780, BESB_084200, BESB_047200, BESB_069240, BESB_065250, BESB_034430, BESB_068500, BESB_056020, BESB_063200, BESB_055180, BESB_045180, BESB_048250, BESB_010620 -> Mixed, incl. ELMO domain, and Post-chaperonin tubulin folding pathway
BESB_021590, BESB_030580, BESB_030870, BESB_025700, BESB_026970, BESB_020780, BESB_084200, BESB_047200, BESB_069240, BESB_065250, BESB_034430, BESB_068500, BESB_056020, BESB_063200, BESB_045180, BESB_048250 -> Mixed, incl. ELMO domain, and Post-chaperonin tubulin folding pathway
BESB_021590, BESB_030580, BESB_030870, BESB_025700, BESB_026970, BESB_084200, BESB_047200, BESB_068500, BESB_063200, BESB_048250 -> ELMO domain, and Post-chaperonin tubulin folding pathway
